L-homocysteine biosynthesis in Desulfitobacterium chlororespirans DSM 11544

Class: Amino-acid biosynthesis. Proteins placed by automatic annotation (unreviewed entries).

Sub-pathway: L-homocysteine from S-adenosyl-L-homocysteine
Step 1 of 1: adenosylhomocysteinase (EC 3.13.2.1). Genes: ahcY (SAMN02745215_03783, A0A1M7UH00)
  S-adenosyl-L-homocysteine + H2O = L-homocysteine + adenosine [RHEA:21708]
